One subsystem of AGORA2 Bacillus timonensis 10403023, a genome-scale metabolic model of Bacillus timonensis 10403023, version 2.01: 22 reactions and 21 genes.

reaction | equation | compartment | EC | gene rule | PMID
aconitase (half-reaction A, Citrate hydro-lyase) | Citrate <=> cis-Aconitate + H2O | cytosol | 4.2.1.3 | g.23344.CDS.319 and (g.23344.CDS.319 or g.23344.CDS.1043) | -
aconitase (half-reaction B, Isocitrate hydro-lyase) | cis-Aconitate + H2O <=> Isocitrate | cytosol | 4.2.1.3 | g.23344.CDS.319 and (g.23344.CDS.319 or g.23344.CDS.1043) | -
Isocitrate lyase | Isocitrate => glyoxylate + Succinate | cytosol | 4.1.3.1 | g.23344.CDS.1848 | -
succinate dehydrogenase | FAD + Succinate <=> FADH2 + Fumarate | cytosol | 1.3.5.2 | g.23344.CDS.3775 and g.23344.CDS.3883 and g.23344.CDS.3806 | -
fumarate reductase | Fumarate + Menaquinol 8 => Menaquinone 8 + Succinate | cytosol | 1.3.99.1 | g.23344.CDS.3883 or (unknown gene and g.23344.CDS.3775 and unknown genes or (g.23344.CDS.3883 and g.23344.CDS.3806) | -
Malate dehydrogenase (menaquinone 8 as acceptor) | L-malate + Menaquinone 8 => Menaquinol 8 + Oxaloacetate | cytosol | 1.1.5.4 | g.23344.CDS.1902 | -
Malate Dehydrogenase | L-malate + NAD+ <=> H+ + NADH + Oxaloacetate | cytosol | 1.1.1.299, 1.1.1.37 | g.23344.CDS.3230 or g.23344.CDS.3230 | -
ITP oxaloacetate carboxy lyase adding ITP phosphoenolpyruvate forming, irreversible | ITP(3-) + Oxaloacetate => CO2 + IDP(3-) + Phosphoenolpyruvate | cytosol | - | g.23344.CDS.519 | -
phosphoenolpyruvate carboxykinase | ATP + Oxaloacetate <=> ADP + CO2 + Phosphoenolpyruvate | cytosol | 4.1.1.49 | g.23344.CDS.3878 | -
Oxaloacetate synthase, reversible | Citrate + CoA + H+ <=> Acetyl-CoA + H2O + Oxaloacetate | cytosol | 2.3.3.1, 2.3.3.3, 4.1.3.7 | g.23344.CDS.3947 or g.23344.CDS.3786 | -
succinate dehydrogenase (irreversible) | Ubiquinone-8 + Succinate => Fumarate + Ubiquinol-8 | cytosol | 1.3.5.2 | g.23344.CDS.3883 or unknown genes and g.23344.CDS.3775 and unknown genes or (g.23344.CDS.3806 and g.23344.CDS.3883) | -
fumarate reductase | 2-Demethylmenaquinol 8 + Fumarate => 2-Demethylmenaquinone 8 + Succinate | cytosol | 1.3.99.1 | g.23344.CDS.3883 or unknown genes and g.23344.CDS.3775 and unknown gene) or (g.23344.CDS.3883 and g.23344.CDS.3806) | -
succinyl-CoA synthetase (ADP-forming) | ATP + CoA + Succinate <=> ADP + phosphate + Succinyl-CoA | cytosol | 6.2.1.5 | g.23344.CDS.940 and (g.23344.CDS.103 or g.23344.CDS.948) | -
2-oxoglutarate synthase (rev) | CO2 + Reduced ferredoxin + Succinyl-CoA <=> 2-Oxoglutarate + CoA + Oxidized ferredoxin + H+ | cytosol | 1.2.7.3 | g.23344.CDS.86 or g.23344.CDS.219 | -
2-oxoglutarate dehydrogenase | 2-Oxoglutarate + H+ + Thiamine diphosphate => 3-Carboxy-1-hydroxypropyl-ThPP + CO2 | cytosol | 1.2.4.2 | g.23344.CDS.2235 | -
3-Carboxy-1-hydroxypropyl-ThPP:lipoamide | 3-Carboxy-1-hydroxypropyl-ThPP + lipoamide <=> S-Succinyldihydrolipoamide + Thiamine diphosphate | cytosol | 1.2.4.2 | g.23344.CDS.2235 | -
succinyl-CoA:enzyme N6-(dihydrolipoyl)lysine S-succinyltransferase, irreversible | dihydrolipoamide + Succinyl-CoA => S-Succinyldihydrolipoamide + CoA | cytosol | - | g.23344.CDS.2873 | -
fumarate reductase | Fumarate + Ubiquinol-8 => Ubiquinone-8 + Succinate | cytosol | 1.3.99.1 | - | -
Fumarase | Fumarate + H2O <=> L-malate | cytosol | 4.2.1.2 | g.23344.CDS.3569 or g.23344.CDS.907 | -
(S)-Malate:FAD oxidoreductase, irreversible | FAD + L-malate => FADH2 + Oxaloacetate | cytosol | - | g.23344.CDS.1902 | -
Malate dehydrogenase (ubiquinone 8 as acceptor) | L-malate + Ubiquinone-8 => Oxaloacetate + Ubiquinol-8 | cytosol | 1.1.5.4 | g.23344.CDS.1902 | -
succinate dehyrdogenase | FADH2 + Ubiquinone-8 <=> FAD + Ubiquinol-8 | cytosol | 1.3.99.1 | (g.23344.CDS.3806 and g.23344.CDS.3883) or g.23344.CDS.3775 | -

Genes: g.23344.CDS.2235, g.23344.CDS.319, g.23344.CDS.1043, g.23344.CDS.3883, g.23344.CDS.3775, g.23344.CDS.3806, g.23344.CDS.3569, g.23344.CDS.907, g.23344.CDS.1848, g.23344.CDS.1902, g.23344.CDS.3230, g.23344.CDS.519, g.23344.CDS.3947, g.23344.CDS.3786, g.23344.CDS.86, g.23344.CDS.219, g.23344.CDS.3878, g.23344.CDS.940, g.23344.CDS.103, g.23344.CDS.948, g.23344.CDS.2873

Subsystem: Citric acid cycle